Threonine biosynthesis in Gryllotalpicola protaetiae 2DFW10M-5

Genome GCF_003627055.1 (Actinomycetota); 3 of 3 orthologous groups present.

- ThrB, Homoserine kinase (COG0083; EC 2.7.1.39): D7I44_RS13310 (WP_245979621.1, 324 aa)
- SrkA, Homoserine kinase (COG2334; EC 2.7.1.39): D7I44_RS16270 (WP_120791019.1, 333 aa)
- ThrC, Threonine synthase (COG0498; EC 4.2.3.1): D7I44_RS13305 (WP_120789939.1, 364 aa)
